Organism: Spiroplasma taiwanense CT-1. Proteins placed by automatic annotation (unreviewed entries).

Sub-pathway: protein N(6)-(lipoyl)lysine from lipoate
Step 1 of 2: lipoate--protein ligase (EC 6.3.1.20). Genes: lplA (STAIW_v1c10420, S5MIA0)
  L-lysyl-[lipoyl-carrier protein] + (R)-lipoate + ATP = N(6)-[(R)-lipoyl]-L-lysyl-[lipoyl-carrier protein] + AMP + diphosphate + H(+) [RHEA:49288]

Pathway: protein lipoylation via exogenous pathway (protein modification) in Spiroplasma taiwanense CT-1.
